Cell wall organisation > cell wall hydroxycinnamic acids
Brachypodium distachyon, MapMan bin assignment (PLAZA 5.0)

Identifier: 21.5
Parent bin: Cell wall organisation
Child terms with annotated genes: Cell wall organisation > cell wall hydroxycinnamic acids > hydroxycinnamaldehyde dehydrogenase (3)

Cell wall organisation > cell wall hydroxycinnamic acids > hydroxycinnamaldehyde dehydrogenase (3):
- LOC100832456 (aldehyde dehydrogenase family 2 member C4)
- LOC100824969 (aldehyde dehydrogenase family 2 member C4)
- LOC100832146 (aldehyde dehydrogenase family 2 member C4)
